One subsystem of 2003188.3 (emmamglass/ProbioticsAndWomensHealth), a genome-scale metabolic model of Parolsenella catena: 12 reactions and 10 genes.
The model file names no subsystems; reactions are grouped by the subsystem or pathway that their identifiers have in BiGG, VMH, KEGG or MetaCyc, so a group may be only a fragment of its pathway.
Gene identifiers with a prefix, such as pcat:Pcatena_14920, appear to be sequence matches in KEGG and can belong to other species.

- CoA + apo-ACP <=> Adenosine 3-5-bisphosphate + ACP in the cytosol. CoA:apo-[acyl-carrier-protein] pantetheinephosphotransferase (EC 2.7.8.-, 2.7.8.7), encoded by pcat:Pcatena_14920.
- Pantetheine + ATP <=> Phosphopantetheine + ADP + H+ in the cytosol. ATP:pantothenate 4'-phosphotransferase (EC 2.7.1.33, 2.7.1.34), encoded by pcat:Pcatena_15340.
- ATP + Phosphopantetheine => PPi + Dephospho-CoA in the cytosol. Pantetheine-Phosphate Adenylyltransferase (EC 2.7.7.3), encoded by pcat:Pcatena_10120.
- Dephospho-CoA + ATP => ADP + CoA + H+ in the cytosol. Dephospho-Coa Kinase (EC 2.7.1.24), encoded by pcat:Pcatena_05820.
- H2O + Dephospho-CoA <=> AMP + 2 H+ + Phosphopantetheine in the cytosol. Dephospho-CoA nucleotidohydrolase (EC 3.6.1.9), encoded by eda:GWR55_07285.
- PAN + ATP <=> 4-phosphopantothenate + ADP + H+ in the cytosol. ATP:pantothenate 4'-phosphotransferase (EC 2.7.1.33), encoded by pcat:Pcatena_15340.
- L-Cysteine + 4-phosphopantothenate + CTP => PPi + CMP + 2 H+ + (R)-4'-Phosphopantothenoyl-L-cysteine in the cytosol. (R)-4'-Phosphopantothenate:L-Cysteine Ligase (EC 6.3.2.5), encoded by pcat:Pcatena_07970.
- N-Pantothenoylcysteine + ATP <=> (R)-4'-Phosphopantothenoyl-L-cysteine + ADP + H+ in the cytosol. ATP:pantothenate 4'-phosphotransferase (EC 2.7.1.33), encoded by pcat:Pcatena_15340.
- (R)-4'-Phosphopantothenoyl-L-cysteine + H+ => CO2 + Phosphopantetheine in the cytosol. N-[(R)-4'-Phosphopantothenoyl]-L-cysteine carboxy-lyase (EC 4.1.1.36), encoded by pcat:Pcatena_07970.
- Pantoate + NADP <=> NADPH + H+ + 2-Dehydropantoate in the cytosol. (R)-Pantoate:NADP+ 2-oxidoreductase (EC 1.1.1.169), encoded by pcat:Pcatena_04840 or sdz:Asd1617_00381.
- H2O + 3-Methyl-2-oxobutanoate + 5-10-Methylenetetrahydrofolate <=> 2-Dehydropantoate + Tetrahydrofolate in the cytosol. 3-CH3-2-OXOBUTANOATE-OH-CH3-XFER-RXN (EC 2.1.2.11), encoded by pcat:Pcatena_09590.
- 2,3-Dihydroxy-isovalerate => H2O + 3-Methyl-2-oxobutanoate in the cytosol. 2,3-Dihydroxy-3-methylbutanoate hydro-lyase (EC 4.2.1.9), encoded by pcat:Pcatena_12390.

Subsystem: Pantothenate and CoA biosynthesis